EMBL GEMs Lactobacillus psittaci DSM 15354: Butanoate metabolism
Organism: Lactobacillus psittaci DSM 15354
3 reactions and 1 gene.
The model file names no subsystems; reactions are grouped by the subsystem or pathway that their identifiers have in BiGG, VMH, KEGG or MetaCyc, so a group may be only a fragment of its pathway.

reaction | equation | compartment | EC | gene rule | PMID
BUTKr: Butyrate kinase | ATP + Butyrate (n-C4:0) → ADP + Butanoyl phosphate | cytosol | 2.7.2.7 | - | -
PBUTT: Phosphate butyryltransferase | Butanoyl-CoA + Phosphate ⇌ CoA + Butanoyl phosphate | cytosol | 2.3.1.19 | WP_027824717.1 | -
HCO3E: HCO3 equilibration reaction | CO2 + H2O ⇌ H+ + Bicarbonate | cytosol | 4.2.1.1 | none (spontaneous) | -